Gibberellin biosynthesis I (non C-3, non C-13 hydroxylation)

Organism: Brassica juncea
Source: Plant Reactome R-BJU-1119625; GO: gibberellin biosynthetic process (GO:0009686)

Inferred computationally, by protein orthology, from the curated rice pathway; names of forms and residue numbers follow that pathway's proteins.

Parent pathway: Hormone signaling, transport, and metabolism

Steps in order:

Step 1. GA12+O2+alpha-ketoglutarate->GA15+CO2+succinate
Inputs: GA12 + O2 + 2OG
Outputs: GA15 + CO2 + SUCCA
Location: cytosol
Where:
  GA12 = gibberellin A12
  2OG = 2-oxoglutarate(2-)
  GA15 = gibberellin A15 (diacid form)
  SUCCA = succinate(2-)
Followed by: step 2

Step 2. GA15+alpha-ketoglutarate+O2->GA24+succinate+CO2+H2O
Inputs: GA15 + 2OG + O2
Outputs: GA24 + SUCCA + CO2 + H2O
Location: cytosol
Enzyme or catalyst: gibberellin 20-oxidase, 2-oxoglutarate-dependent dioxygenase activity (EC 1.14.11)
Where:
  GA24 = gibberellin A24
  gibberellin 20-oxidase = any of BjuB05g49470S, Homologues of oxidoreductase (LOC_OS01G09300.1)
  Homologues of oxidoreductase (LOC_OS01G09300.1) = any of BjuA06g19460S, BjuA05g20490S, BjuA08g02110S, BjuB03g30160S, BjuB06g35630S, BjuB05g18540S, BjuB05g17710S, BjuA01g21810S
Followed by: step 4, step 3

Step 3. GA24+O2+alpha-ketoglutarate->GA9+CO2+succinate
Inputs: GA24 + O2 + 2OG
Outputs: GA9 + CO2 + SUCCA
Location: cytosol
Where:
  GA9 = gibberellin A9

Step 4. GA24+O2+alpha-ketoglutarate->GA25+CO2+succinate
Inputs: GA24 + O2 + 2OG
Outputs: GA25 + CO2 + SUCCA
Location: cytosol
Where:
  GA25 = gibberellin A25

Genes (9): BjuA01g21810S, BjuA05g20490S, BjuA06g19460S, BjuA08g02110S, BjuB03g30160S, BjuB05g17710S, BjuB05g18540S, BjuB05g49470S, BjuB06g35630S